# Lipoic acid metabolism - Mycobacterium kansasii ATCC 12478
KEGG pathway mkn00785
Organism: Mycobacterium kansasii ATCC 12478 (Prokaryotes > Bacteria > Actinomycetota > Mycobacterium)
The steps and any description are KEGG's general ones. This genome's genes are matched to them by orthology.
Only part of this genome's gene assignments is listed here.
Class: Metabolism > Metabolism of cofactors and vitamins

[Pyruvate oxidation, pyruvate => acetyl-CoA (module M00307, complete in this genome)]
1. Pyruvate + Thiamin diphosphate => 2-(alpha-Hydroxyethyl)thiamine diphosphate. Pyruvate + Thiamin diphosphate <=> 2-(alpha-Hydroxyethyl)thiamine diphosphate + CO2 (R00014, EC 1.2.4.1). Catalysed by pyruvate dehydrogenase E1 component subunit alpha: MKAN_04190; pyruvate dehydrogenase E1 component subunit beta: MKAN_04195; pyruvate dehydrogenase E1 component: MKAN_03325.
2. 2-(alpha-Hydroxyethyl)thiamine diphosphate + Enzyme N6-(lipoyl)lysine <=> [Dihydrolipoyllysine-residue acetyltransferase] S-acetyldihydrolipoyllysine + Thiamin diphosphate (R03270, EC 1.2.4.1). Catalysed by pyruvate dehydrogenase E1 component subunit alpha: MKAN_04190; pyruvate dehydrogenase E1 component subunit beta: MKAN_04195; pyruvate dehydrogenase E1 component: MKAN_03325.
3. [Dihydrolipoyllysine-residue acetyltransferase] S-acetyldihydrolipoyllysine => Acetyl-CoA + Enzyme N6-(dihydrolipoyl)lysine. Acetyl-CoA + Enzyme N6-(dihydrolipoyl)lysine <=> CoA + [Dihydrolipoyllysine-residue acetyltransferase] S-acetyldihydrolipoyllysine (R02569, EC 2.3.1.12). Catalysed by pyruvate dehydrogenase E2 component (dihydrolipoyllysine-residue acetyltransferase): MKAN_03005, MKAN_04200.
  Alternative to steps 1-3: Pyruvate => Acetyl-CoA. Pyruvate + CoA + NAD+ <=> Acetyl-CoA + CO2 + NADH + H+ (R00209, EC 1.2.1.104). Catalysed by pyruvate dehydrogenase E1 component subunit alpha: MKAN_04190; pyruvate dehydrogenase E1 component subunit beta: MKAN_04195; pyruvate dehydrogenase E1 component: MKAN_03325; dihydrolipoyl dehydrogenase: MKAN_18225; pyruvate dehydrogenase E2 component (dihydrolipoyllysine-residue acetyltransferase): MKAN_03005, MKAN_04200. Alternatively: 2 Reduced ferredoxin + Acetyl-CoA + CO2 + 2 H+ <=> 2 Oxidized ferredoxin + Pyruvate + CoA (R01196, EC 1.2.7.1). Catalysed by pyruvate-ferredoxin/flavodoxin oxidoreductase: MKAN_03620. Alternatively: Pyruvate + CoA + Oxidized flavodoxin <=> Acetyl-CoA + CO2 + Reduced flavodoxin (R10866, EC 1.2.8.1). Catalysed by pyruvate-ferredoxin/flavodoxin oxidoreductase: MKAN_03620.
4. Enzyme N6-(dihydrolipoyl)lysine <=> Enzyme N6-(lipoyl)lysine. Enzyme N6-(dihydrolipoyl)lysine + NAD+ <=> Enzyme N6-(lipoyl)lysine + NADH + H+ (R07618, EC 1.8.1.4). Catalysed by dihydrolipoyl dehydrogenase: MKAN_18225.

[Lipoic acid biosynthesis, plants and bacteria, octanoyl-ACP => dihydrolipoyl-E2/H (module M00881, complete in this genome)]
1. Octanoyl-[acp] => [Lipoyl-carrier protein E2]-N6-octanoyl-L-lysine. Octanoyl-[acp] + Lipoyl-carrier protein E2 <=> [Lipoyl-carrier protein E2]-N6-octanoyl-L-lysine + Acyl-carrier protein (R12427, EC 2.3.1.181). Catalysed by lipoyl(octanoyl) transferase: MKAN_03040.
2. [Lipoyl-carrier protein E2]-N6-octanoyl-L-lysine => Enzyme N6-(dihydrolipoyl)lysine. [Lipoyl-carrier protein E2]-N6-octanoyl-L-lysine + [Fe-S] cluster scaffold protein carrying a [4Fe-4S]2+ cluster + 2 S-Adenosyl-L-methionine + 2 Reduced [2Fe-2S] ferredoxin + 8 H+ <=> Enzyme N6-(dihydrolipoyl)lysine + [Fe-S] cluster scaffold protein + 2 Hydrogen sulfide + 4 Fe2+ + 2 L-Methionine + 2 5'-Deoxyadenosine + 2 Oxidized [2Fe-2S] ferredoxin (R12423, EC 2.8.1.8). Catalysed by lipoyl synthase: MKAN_03045.
3. From the substrate of step 1: Octanoyl-[acp] => [Glycine cleavage system H]-N6-octanoyl-L-lysine. Octanoyl-[acp] + Glycine cleavage system H <=> [Glycine cleavage system H]-N6-octanoyl-L-lysine + Acyl-carrier protein (R12428, EC 2.3.1.181). Catalysed by lipoyl(octanoyl) transferase: MKAN_03040.
4. [Glycine cleavage system H]-N6-octanoyl-L-lysine => Dihydrolipoylprotein. [Glycine cleavage system H]-N6-octanoyl-L-lysine + [Fe-S] cluster scaffold protein carrying a [4Fe-4S]2+ cluster + 2 S-Adenosyl-L-methionine + 2 Reduced [2Fe-2S] ferredoxin + 8 H+ <=> Dihydrolipoylprotein + [Fe-S] cluster scaffold protein + 2 Hydrogen sulfide + 4 Fe2+ + 2 L-Methionine + 2 5'-Deoxyadenosine + 2 Oxidized [2Fe-2S] ferredoxin (R12424, EC 2.8.1.8). Catalysed by lipoyl synthase: MKAN_03045.

[Glycine cleavage system (module M00621, complete in this genome)]
1. Glycine + Lipoylprotein <=> [Protein]-S8-aminomethyldihydrolipoyllysine + CO2 (R03425, EC 1.4.4.2). Catalysed by glycine cleavage system P protein (glycine dehydrogenase): MKAN_00380.
2. [Protein]-S8-aminomethyldihydrolipoyllysine + Tetrahydrofolate <=> Dihydrolipoylprotein + 5,10-Methylenetetrahydrofolate + Ammonia (R04125, EC 2.1.2.10). Catalysed by glycine cleavage system T protein (aminomethyltransferase): MKAN_02970.
3. Dihydrolipoylprotein <=> Lipoylprotein. Dihydrolipoylprotein + NAD+ <=> Lipoylprotein + NADH + H+ (R03815, EC 1.8.1.4). Catalysed by dihydrolipoyl dehydrogenase: MKAN_18225.
4. From the substrate of step 2: Glycine + Tetrahydrofolate => Ammonia + 5,10-Methylenetetrahydrofolate. Glycine + Tetrahydrofolate + NAD+ <=> 5,10-Methylenetetrahydrofolate + Ammonia + CO2 + NADH + H+ (R01221, EC 1.4.1.27). Catalysed by glycine cleavage system P protein (glycine dehydrogenase): MKAN_00380; dihydrolipoyl dehydrogenase: MKAN_18225; glycine cleavage system T protein (aminomethyltransferase): MKAN_02970.

[Further reactions]
  Links Enzyme N6-(dihydrolipoyl)lysine + 2-Methylpropanoyl-CoA and [Dihydrolipoyllysine-residue (2-methylpropanoyl)transferase] S-(2-methylpropanoyl)dihydrolipoyllysine. 2-Methylpropanoyl-CoA + Enzyme N6-(dihydrolipoyl)lysine <=> CoA + [Dihydrolipoyllysine-residue (2-methylpropanoyl)transferase] S-(2-methylpropanoyl)dihydrolipoyllysine (R02662, EC 2.3.1.168). Catalysed by 2-oxoisovalerate dehydrogenase E2 component (dihydrolipoyl transacylase): MKAN_05590.
  Links Enzyme N6-(dihydrolipoyl)lysine + (S)-2-Methylbutanoyl-CoA and [Dihydrolipoyllysine-residue (2-methylpropanoyl)transferase] S-(2-methylbutanoyl)dihydrolipoyllysine. (S)-2-Methylbutanoyl-CoA + Enzyme N6-(dihydrolipoyl)lysine <=> CoA + [Dihydrolipoyllysine-residue (2-methylpropanoyl)transferase] S-(2-methylbutanoyl)dihydrolipoyllysine (R03174, EC 2.3.1.168). Catalysed by 2-oxoisovalerate dehydrogenase E2 component (dihydrolipoyl transacylase): MKAN_05590.
  Links Enzyme N6-(dihydrolipoyl)lysine + 3-Methylbutanoyl-CoA and [Dihydrolipoyllysine-residue (2-methylpropanoyl)transferase] S-(3-methylbutanoyl)dihydrolipoyllysine. 3-Methylbutanoyl-CoA + Enzyme N6-(dihydrolipoyl)lysine <=> CoA + [Dihydrolipoyllysine-residue (2-methylpropanoyl)transferase] S-(3-methylbutanoyl)dihydrolipoyllysine (R04097, EC 2.3.1.168). Catalysed by 2-oxoisovalerate dehydrogenase E2 component (dihydrolipoyl transacylase): MKAN_05590.
  2-Oxoglutarate + Thiamin diphosphate => 3-Carboxy-1-hydroxypropyl-ThPP. 2-Oxoglutarate + Thiamin diphosphate <=> 3-Carboxy-1-hydroxypropyl-ThPP + CO2 (R00621, EC 1.2.4.2). Catalysed by multifunctional 2-oxoglutarate metabolism enzyme: kgd (MKAN_06840).
  3-Carboxy-1-hydroxypropyl-ThPP + Enzyme N6-(lipoyl)lysine <=> [Dihydrolipoyllysine-residue succinyltransferase] S-succinyldihydrolipoyllysine + Thiamin diphosphate (R03316, EC 1.2.4.2). Catalysed by multifunctional 2-oxoglutarate metabolism enzyme: kgd.
  Links Thiamin diphosphate + 3-Methyl-2-oxobutanoic acid and 2-Methyl-1-hydroxypropyl-ThPP. 3-Methyl-2-oxobutanoic acid + Thiamin diphosphate <=> 2-Methyl-1-hydroxypropyl-ThPP + CO2 (R07599, EC 1.2.4.4). Catalysed by 2-oxoisovalerate dehydrogenase E1 component subunit alpha: MKAN_05600; 2-oxoisovalerate dehydrogenase E1 component subunit beta: MKAN_05595.
  Links 2-Methyl-1-hydroxypropyl-ThPP + Enzyme N6-(lipoyl)lysine and Thiamin diphosphate + [Dihydrolipoyllysine-residue (2-methylpropanoyl)transferase] S-(2-methylpropanoyl)dihydrolipoyllysine. 2-Methyl-1-hydroxypropyl-ThPP + Enzyme N6-(lipoyl)lysine <=> [Dihydrolipoyllysine-residue (2-methylpropanoyl)transferase] S-(2-methylpropanoyl)dihydrolipoyllysine + Thiamin diphosphate (R07600, EC 1.2.4.4). Catalysed by 2-oxoisovalerate dehydrogenase E1 component subunit alpha: MKAN_05600; 2-oxoisovalerate dehydrogenase E1 component subunit beta: MKAN_05595.
  Links Thiamin diphosphate + 4-Methyl-2-oxopentanoate and 3-Methyl-1-hydroxybutyl-ThPP. 4-Methyl-2-oxopentanoate + Thiamin diphosphate <=> 3-Methyl-1-hydroxybutyl-ThPP + CO2 (R07601, EC 1.2.4.4). Catalysed by 2-oxoisovalerate dehydrogenase E1 component subunit alpha: MKAN_05600; 2-oxoisovalerate dehydrogenase E1 component subunit beta: MKAN_05595.
  Links 3-Methyl-1-hydroxybutyl-ThPP + Enzyme N6-(lipoyl)lysine and Thiamin diphosphate + [Dihydrolipoyllysine-residue (2-methylpropanoyl)transferase] S-(3-methylbutanoyl)dihydrolipoyllysine. 3-Methyl-1-hydroxybutyl-ThPP + Enzyme N6-(lipoyl)lysine <=> [Dihydrolipoyllysine-residue (2-methylpropanoyl)transferase] S-(3-methylbutanoyl)dihydrolipoyllysine + Thiamin diphosphate (R07602, EC 1.2.4.4). Catalysed by 2-oxoisovalerate dehydrogenase E1 component subunit alpha: MKAN_05600; 2-oxoisovalerate dehydrogenase E1 component subunit beta: MKAN_05595.
  Links Thiamin diphosphate + (S)-3-Methyl-2-oxopentanoic acid and 2-Methyl-1-hydroxybutyl-ThPP. (S)-3-Methyl-2-oxopentanoic acid + Thiamin diphosphate <=> 2-Methyl-1-hydroxybutyl-ThPP + CO2 (R07603, EC 1.2.4.4). Catalysed by 2-oxoisovalerate dehydrogenase E1 component subunit alpha: MKAN_05600; 2-oxoisovalerate dehydrogenase E1 component subunit beta: MKAN_05595.
  Links 2-Methyl-1-hydroxybutyl-ThPP + Enzyme N6-(lipoyl)lysine and Thiamin diphosphate + [Dihydrolipoyllysine-residue (2-methylpropanoyl)transferase] S-(2-methylbutanoyl)dihydrolipoyllysine. 2-Methyl-1-hydroxybutyl-ThPP + Enzyme N6-(lipoyl)lysine <=> [Dihydrolipoyllysine-residue (2-methylpropanoyl)transferase] S-(2-methylbutanoyl)dihydrolipoyllysine + Thiamin diphosphate (R07604, EC 1.2.4.4). Catalysed by 2-oxoisovalerate dehydrogenase E1 component subunit alpha: MKAN_05600; 2-oxoisovalerate dehydrogenase E1 component subunit beta: MKAN_05595.
  [Dihydrolipoyllysine-residue succinyltransferase] S-succinyldihydrolipoyllysine => Succinyl-CoA + Enzyme N6-(dihydrolipoyl)lysine. Succinyl-CoA + Enzyme N6-(dihydrolipoyl)lysine <=> CoA + [Dihydrolipoyllysine-residue succinyltransferase] S-succinyldihydrolipoyllysine (R02570, EC 2.3.1.61). Catalysed by multifunctional 2-oxoglutarate metabolism enzyme: kgd.

[Modules complete in this genome]
  Glycine cleavage system (M00621)
  Pyruvate oxidation, pyruvate => acetyl-CoA (M00307)
  Lipoic acid biosynthesis, plants and bacteria, octanoyl-ACP => dihydrolipoyl-E2/H (M00881)
